One subsystem of AGORA2 Veillonella parvula ACS 068 V Sch12, a genome-scale metabolic model of Veillonella parvula ACS 068 V Sch12, version 2.01: 9 reactions and 8 genes.

1. glutamate-1-semialdehyde aminotransferase, EC 5.4.3.8
   L-Glutamate 1-semialdehyde ⇌ 5-Amino-4-oxopentanoate  (cytosol)
   Genes: HMPREF9323_RS00360

2. Porphobilinogen Synthase, EC 4.2.1.24
   2 5-Amino-4-oxopentanoate → 2 H2O + H+ + Porphobilinogen  (cytosol)
   Genes: HMPREF9323_RS00365

3. Hydroxymethylbilane Synthase, EC 2.5.1.61, 4.3.1.8
   H2O + 4 Porphobilinogen → Hydroxymethylbilane + 4 Ammonium  (cytosol)
   Genes: HMPREF9323_RS00375

4. Uroporphyrinogen-Iii Synthase, EC 4.2.1.75
   Hydroxymethylbilane → H2O + Uroporphyrinogen III  (cytosol)
   Genes: HMPREF9323_RS00370

5. Uroporphyrinogen Decarboxylase (Uroporphyrinogen Iii), EC 4.1.1.37
   4 H+ + Uroporphyrinogen III → 4 CO2 + Coproporphyrinogen III  (cytosol)
   Genes: HMPREF9323_RS04620

6. Coproporphyrinogen Oxidase (O2 Required), EC 1.3.3.3
   Coproporphyrinogen III + 2 H+ + O2 → 2 CO2 + 2 H2O + Protoporphyrinogen IX  (cytosol)
   Genes: HMPREF9323_RS01885

7. protoporphyrin hydrolase, EC 1.3.3.4
   3 O2 + 2 Protoporphyrinogen IX → 6 H2O + 2 Protoporphyrin  (cytosol)
   Genes: HMPREF9323_RS04610

8. Ferrochelatase, Cytosol
   Fe2+ + Protoporphyrin → 2 H+ + Protoheme  (cytosol)
   Genes: HMPREF9323_RS04615

9. uroporphyrinogen decarboxylase (uroporphyrinogen I), EC 4.1.1.37
   UroporphyrinogenI + 4 H+ → 4 CO2 + Coproporphyrinogen I  (cytosol)
   Genes: HMPREF9323_RS04620

Genes: HMPREF9323_RS01885, HMPREF9323_RS04615, HMPREF9323_RS00360, HMPREF9323_RS00375, HMPREF9323_RS00365, HMPREF9323_RS04610, HMPREF9323_RS00370, HMPREF9323_RS04620

Subsystem: Heme synthesis